Organism: Trochodendron aralioides
Source: MapMan bin assignment (PLAZA 5.0)

Genes assigned to this bin (1):
- TAR628G0034

MapMan bin: DNA damage response > homologous recombination repair (HR) > single-strand annealing (SSA) pathway > protein factor (XRCC2)
Identifier: 14.3.8.3
Parent bin: DNA damage response > homologous recombination repair (HR) > single-strand annealing (SSA) pathway
